A KEGG organism pathway
Organism: Tessaracoccus defluvii (Prokaryotes > Bacteria > Actinomycetota > Tessaracoccus)
Genes are placed on KEGG's reference pathway by orthology. The organism may not use every step.

Reaction sequence 1 (genes listed for only part of it)
Step 1: Phosphoenolpyruvate + D-Erythrose 4-phosphate => 2-Dehydro-3-deoxy-D-arabino-heptonate 7-phosphate. Phosphoenolpyruvate + D-Erythrose 4-phosphate + H2O <=> 2-Dehydro-3-deoxy-D-arabino-heptonate 7-phosphate + Orthophosphate (R01826, EC 2.5.1.54). Catalysed by 3-deoxy-7-phosphoheptulonate synthase: H9L22_02640.
Step 2: 2-Dehydro-3-deoxy-D-arabino-heptonate 7-phosphate => 3-Dehydroquinate. 2-Dehydro-3-deoxy-D-arabino-heptonate 7-phosphate <=> 3-Dehydroquinate + Orthophosphate (R03083, EC 4.2.3.4). Catalysed by 3-dehydroquinate synthase: aroB (H9L22_05055).
Step 3: 3-Dehydroquinate <=> 3-Dehydroshikimate. 3-Dehydroquinate <=> 3-Dehydroshikimate + H2O (R03084, EC 4.2.1.10). Catalysed by 3-dehydroquinate dehydratase II: H9L22_08520.
Step 4: 3-Dehydroshikimate <=> Shikimate. Reaction R02413. No gene is listed for this step.
Step 5: Shikimate => Shikimate 3-phosphate. ATP + Shikimate <=> ADP + Shikimate 3-phosphate (R02412, EC 2.7.1.71). Catalysed by shikimate kinase: H9L22_05050.
Step 6: Shikimate 3-phosphate <=> 5-O-(1-Carboxyvinyl)-3-phosphoshikimate. Phosphoenolpyruvate + Shikimate 3-phosphate <=> Orthophosphate + 5-O-(1-Carboxyvinyl)-3-phosphoshikimate (R03460, EC 2.5.1.19). Catalysed by 3-phosphoshikimate 1-carboxyvinyltransferase: aroA (H9L22_04460).
Step 7: 5-O-(1-Carboxyvinyl)-3-phosphoshikimate => Chorismate. Reaction R01714. No gene is listed for this step.

Reaction sequence 2 (genes listed for only part of it)
Step 1: Chorismate => Anthranilate. Reaction R00985 or R00986. No gene is listed for this step.
Step 2: Anthranilate <=> N-(5-Phospho-D-ribosyl)anthranilate. N-(5-Phospho-D-ribosyl)anthranilate + Diphosphate <=> Anthranilate + 5-Phospho-alpha-D-ribose 1-diphosphate (R01073, EC 2.4.2.18). Catalysed by anthranilate phosphoribosyltransferase: trpD (H9L22_02505).
Step 3: N-(5-Phospho-D-ribosyl)anthranilate <=> 1-(2-Carboxyphenylamino)-1-deoxy-D-ribulose 5-phosphate (R03509, EC 5.3.1.24). Catalysed by phosphoribosyl isomerase A: priA (H9L22_04905).
Step 4: 1-(2-Carboxyphenylamino)-1-deoxy-D-ribulose 5-phosphate <=> Indoleglycerol phosphate. 1-(2-Carboxyphenylamino)-1-deoxy-D-ribulose 5-phosphate <=> Indoleglycerol phosphate + CO2 + H2O (R03508, EC 4.1.1.48). Catalysed by indole-3-glycerol phosphate synthase: trpC (H9L22_04795).
Step 5: Indoleglycerol phosphate <=> L-Tryptophan. L-Serine + Indoleglycerol phosphate <=> L-Tryptophan + D-Glyceraldehyde 3-phosphate + H2O (R02722, EC 4.2.1.20). Catalysed by tryptophan synthase alpha chain: H9L22_04805; tryptophan synthase beta chain: trpB (H9L22_04800).

Reaction sequence 3 (genes listed for only part of it)
Step 1: Chorismate <=> Prephenate (R01715, EC 5.4.99.5). Catalysed by chorismate mutase: H9L22_09020.
Step 2: Prephenate => Phenylpyruvate. Prephenate <=> Phenylpyruvate + H2O + CO2 (R01373, EC 4.2.1.51). Catalysed by prephenate dehydratase: pheA (H9L22_12890).
Step 3: Phenylpyruvate <=> L-Phenylalanine. Reaction R00694. No gene is listed for this step.

Further reactions
L-Arogenate => L-Phenylalanine. L-Arogenate <=> L-Phenylalanine + H2O + CO2 (R00691, EC 4.2.1.51). Catalysed by prephenate dehydratase: pheA.
Indoleglycerol phosphate <=> Indole. Indoleglycerol phosphate <=> Indole + D-Glyceraldehyde 3-phosphate (R02340, EC 4.2.1.20). Catalysed by tryptophan synthase alpha chain: H9L22_04805; tryptophan synthase beta chain: trpB.
Indole => L-Tryptophan. L-Serine + Indole <=> L-Tryptophan + H2O (R00674, EC 4.2.1.20). Catalysed by tryptophan synthase alpha chain: H9L22_04805; tryptophan synthase beta chain: trpB.

This pathway is Phenylalanine, tyrosine and tryptophan biosynthesis - Tessaracoccus defluvii.
KEGG pathway tdf00400
Class: Metabolism > Amino acid metabolism
